Pathway: Teichoic acid biosynthesis - Marinobacterium rhizophilum
KEGG pathway mrz00552
Organism: Marinobacterium rhizophilum (Prokaryotes > Bacteria > other Gammaproteobacteria > Marinobacterium)
The steps and any description are KEGG's general ones. This genome's genes are matched to them by orthology.
Only part of this genome's gene assignments is listed here.
Class: Metabolism > Glycan biosynthesis and metabolism

Reactions
UDP-N-acetyl-alpha-D-glucosamine => UDP-2-acetamido-4-dehydro-2,6-dideoxyglucose. UDP-N-acetyl-alpha-D-glucosamine <=> UDP-2-acetamido-4-dehydro-2,6-dideoxyglucose + H2O (R10266, EC 4.2.1.135). Catalysed by UDP-N-acetylglucosamine 4,6-dehydratase: KDW95_11660.
